Carbohydrate-active enzymes of one genome, by CAZy family (locus or protein name [GenBank protein]).
Glycoside Hydrolases (GH) in 17 proteins; GlycosylTransferases (GT) in 24 proteins; Carbohydrate Esterases (CE) in 2 proteins; Carbohydrate-Binding Modules (CBM) in 6 proteins

GH1 (2): NCTC5661_00604 (LacG) [VED68724.1]; NCTC5661_00067 (BglA) [VED68195.1]
GH2 (1): NCTC5661_00236 (LacZ) [VED68362.1]
GH4 (1): NCTC5661_02382 (GlvA) [VED70387.1]
GH13 (2): NCTC5661_00101 (MalL) [VED68229.1]; NCTC5661_02337 (TreC) [VED70343.1]
GH19 (1): NCTC5661_01779 (fragment) [VED69819.1]
GH20 (1): NCTC5661_00145 [VED68273.1]
GH32 (1): NCTC5661_00766 (CscA) [VED68869.1]
GH35 (1): NCTC5661_00124 (BgA) [VED68252.1]
GH73 (4): NCTC5661_00290 [VED68414.1]; NCTC5661_01030 (GaD) [VED69092.1]; NCTC5661_00505 (Atl_2) [VED68626.1]; NCTC5661_01786 (SpsC) [VED69826.1]
GH101 (1): NCTC5661_00119 (SpsG) [VED68247.1]
GHnc (1): NCTC5661_00340 (IsaA) [VED68464.1]
GT2 (6): NCTC5661_00301 (Tagf2_2) [VED68425.1]; NCTC5661_01774 [VED69814.1]; NCTC5661_02019 (SunS) [VED70050.1]; NCTC5661_00300 (Tagf1) [VED68424.1]; NCTC5661_00149 (IcaA) [VED68277.1]; NCTC5661_02033 (YfdH) [VED70064.1]
GT4 (8): NCTC5661_00186 (Gtfa1) [VED68314.1]; NCTC5661_01348 (PimB) [VED69397.1]; NCTC5661_00440 (Tage_2) [VED68562.1]; NCTC5661_01771 [VED69811.1]; NCTC5661_00231 (Tagf2_1) [VED68357.1]; NCTC5661_00302 (Tage_1) [VED68426.1]; NCTC5661_00304 (Tagf_1) [VED68428.1]; NCTC5661_01768 (MshA) [VED69808.1]
GT8 (1): NCTC5661_00187 (GtfB) [VED68315.1]
GT26 (1): NCTC5661_02105 (TagA) [VED70135.1]
GT28 (2): NCTC5661_01380 (MurG) [VED69427.1]; NCTC5661_01821 (UgtP) [VED69858.1]
GT51 (3): NCTC5661_01356 (Pbp2) [VED69405.1]; NCTC5661_00853 (MgT) [VED68955.1]; NCTC5661_01073 (MrcA) [VED69133.1]
GT119 (2): SAMEA3504576_00721 (Ftsw_1) [VED68829.1]; SAMEA3504576_01699 (Ftsw_2) [VED69740.1]
GTnc (1): NCTC5661_02042 (Tagf_2) [VED70073.1]
CE4 (1): NCTC5661_00147 (IcaB) [VED68275.1]
CE9 (1): NCTC5661_00129 (NagA) [VED68257.1]
CBM40+GH33 (1): NCTC5661_01624 (NanB) [VED69667.1]
CBM50 (3): NCTC5661_00064 (SpsQ) [VED68192.1]; NCTC5661_01328 (EbpS) [VED69377.1]; NCTC5661_00063 (SpsP) [VED68191.1]
CBM50+CBM50 (1): NCTC5661_02077 (Sle1_1) [VED70107.1]
CBM50+CBM50+CBM50 (1): NCTC5661_02359 (Sle1_2) [VED70364.1]

The entry described above is Staphylococcus aureus NCTC5661.